Protoporphyrin-IX biosynthesis in Triatoma infestans

Class: Porphyrin-containing compound metabolism. Proteins placed by automatic annotation (unreviewed entries).

Sub-pathway: coproporphyrinogen-III from 5-aminolevulinate
Step 3 of 4: uroporphyrinogen-III synthase (EC 4.2.1.75). Genes: A0A023EYR6
  hydroxymethylbilane = uroporphyrinogen III + H2O [RHEA:18965]
Step 4 of 4: uroporphyrinogen decarboxylase (EC 4.1.1.37). Genes: A0A023F8L0
  uroporphyrinogen III + 4 H(+) = coproporphyrinogen III + 4 CO2 [RHEA:19865]
  uroporphyrinogen I + 4 H(+) = coproporphyrinogen I + 4 CO2 [RHEA:31239]

Sub-pathway: protoporphyrin-IX from protoporphyrinogen-IX
Step 1 of 1: protoporphyrinogen oxidase (EC 1.3.3.4). Genes: A0A023EZE1
  protoporphyrinogen IX + 3 O2 = protoporphyrin IX + 3 H2O2 [RHEA:25576]

Not placed at a step:
Other members. Genes: A0A023F1N1, A0A023FAM8
